Organism: Edolisoma coerulescens. Proteins placed by automatic annotation (unreviewed entries).

Member: 3-hydroxyacyl-[acyl-carrier-protein] dehydratase (EC 4.2.1.59); 3-oxoacyl-[acyl-carrier-protein] reductase (EC 1.1.1.100); beta-ketoacyl-[acyl-carrier-protein] synthase I (EC 2.3.1.41); [acyl-carrier-protein] S-malonyltransferase (EC 2.3.1.39); enoyl-[acyl-carrier-protein] reductase (NADPH, Re-specific) (EC 1.3.1.39); enoyl-[acyl-carrier-protein] reductase (EC 1.3.1.104); oleoyl-[acyl-carrier-protein] hydrolase (EC 3.1.2.14); [acyl-carrier-protein] S-acetyltransferase (EC 2.3.1.38). Genes: Fasn (EDOCOE_R15015, A0A7K9NUD7)
  a (3R)-hydroxyacyl-[ACP] = a (2E)-enoyl-[ACP] + H2O [RHEA:13097]
  (3R)-hydroxydecanoyl-[ACP] = (2E)-decenoyl-[ACP] + H2O [RHEA:41860]
  a (3R)-hydroxyacyl-[ACP] + NADP(+) = a 3-oxoacyl-[ACP] + NADPH + H(+) [RHEA:17397]
  a fatty acyl-[ACP] + malonyl-[ACP] + H(+) = a 3-oxoacyl-[ACP] + holo-[ACP] + CO2 [RHEA:22836]
  holo-[ACP] + malonyl-CoA = malonyl-[ACP] + CoA [RHEA:41792]
  tetradecanoyl-[ACP] + malonyl-[ACP] + H(+) = 3-oxohexadecanoyl-[ACP] + holo-[ACP] + CO2 [RHEA:41900]
  decanoyl-[ACP] + malonyl-[ACP] + H(+) = 3-oxododecanoyl-[ACP] + holo-[ACP] + CO2 [RHEA:41868]
  hexanoyl-[ACP] + malonyl-[ACP] + H(+) = 3-oxooctanoyl-[ACP] + holo-[ACP] + CO2 [RHEA:41836]
  octanoyl-[ACP] + malonyl-[ACP] + H(+) = 3-oxodecanoyl-[ACP] + holo-[ACP] + CO2 [RHEA:41852]
  dodecanoyl-[ACP] + malonyl-[ACP] + H(+) = 3-oxotetradecanoyl-[ACP] + holo-[ACP] + CO2 [RHEA:41884]
  butanoyl-[ACP] + malonyl-[ACP] + H(+) = 3-oxohexanoyl-[ACP] + holo-[ACP] + CO2 [RHEA:41820]
  a 2,3-saturated acyl-[ACP] + NADP(+) = a (2E)-enoyl-[ACP] + NADPH + H(+) [RHEA:22564]
  (3R)-hydroxyhexadecanoyl-[ACP] = (2E)-hexadecenoyl-[ACP] + H2O [RHEA:41908]
  (3R)-hydroxybutanoyl-[ACP] = (2E)-butenoyl-[ACP] + H2O [RHEA:41808]
  (3R)-hydroxyhexanoyl-[ACP] = (2E)-hexenoyl-[ACP] + H2O [RHEA:41828]
  3-oxodecanoyl-[ACP] + NADPH + H(+) = (3R)-hydroxydecanoyl-[ACP] + NADP(+) [RHEA:41856]
  3-oxooctanoyl-[ACP] + NADPH + H(+) = (3R)-hydroxyoctanoyl-[ACP] + NADP(+) [RHEA:41840]
  (3R)-hydroxytetradecanoyl-[ACP] = (2E)-tetradecenoyl-[ACP] + H2O [RHEA:41892]
  (2E)-butenoyl-[ACP] + NADPH + H(+) = butanoyl-[ACP] + NADP(+) [RHEA:41812]
  3-oxobutanoyl-[ACP] + NADPH + H(+) = (3R)-hydroxybutanoyl-[ACP] + NADP(+) [RHEA:41804]
  (3R)-hydroxyoctanoyl-[ACP] = (2E)-octenoyl-[ACP] + H2O [RHEA:41844]
  (3R)-hydroxydodecanoyl-[ACP] = (2E)-dodecenoyl-[ACP] + H2O [RHEA:41876]
  3-oxohexanoyl-[ACP] + NADPH + H(+) = (3R)-hydroxyhexanoyl-[ACP] + NADP(+) [RHEA:41824]
  hexadecanoyl-[ACP] + malonyl-[ACP] + H(+) = 3-oxooctadecanoyl-[ACP] + holo-[ACP] + CO2 [RHEA:41916]
  3-oxohexadecanoyl-[ACP] + NADPH + H(+) = (3R)-hydroxyhexadecanoyl-[ACP] + NADP(+) [RHEA:41904]
  hexadecanoyl-[ACP] + H2O = hexadecanoate + holo-[ACP] + H(+) [RHEA:41932]
  3-oxooctadecanoyl-[ACP] + NADPH + H(+) = (3R)-hydroxyoctadecanoyl-[ACP] + NADP(+) [RHEA:41920]
  (2E)-octenoyl-[ACP] + NADPH + H(+) = octanoyl-[ACP] + NADP(+) [RHEA:41848]
  (3R)-hydroxyoctadecanoyl-[ACP] = (2E)-octadecenoyl-[ACP] + H2O [RHEA:41924]
  tetradecanoyl-[ACP] + H2O = tetradecanoate + holo-[ACP] + H(+) [RHEA:30123]
  (2E)-hexenoyl-[ACP] + NADPH + H(+) = hexanoyl-[ACP] + NADP(+) [RHEA:41832]
  (2E)-hexadecenoyl-[ACP] + NADPH + H(+) = hexadecanoyl-[ACP] + NADP(+) [RHEA:41912]
  (2E)-octadecenoyl-[ACP] + NADPH + H(+) = octadecanoyl-[ACP] + NADP(+) [RHEA:41928]
  holo-[ACP] + acetyl-CoA = acetyl-[ACP] + CoA [RHEA:41788]
  3-oxododecanoyl-[ACP] + NADPH + H(+) = (3R)-hydroxydodecanoyl-[ACP] + NADP(+) [RHEA:41872]
  acetyl-[ACP] + malonyl-[ACP] + H(+) = 3-oxobutanoyl-[ACP] + holo-[ACP] + CO2 [RHEA:41800]
  3-oxotetradecanoyl-[ACP] + NADPH + H(+) = (3R)-hydroxytetradecanoyl-[ACP] + NADP(+) [RHEA:41888]
  (2E)-tetradecenoyl-[ACP] + NADPH + H(+) = tetradecanoyl-[ACP] + NADP(+) [RHEA:41896]
  (2E)-decenoyl-[ACP] + NADPH + H(+) = decanoyl-[ACP] + NADP(+) [RHEA:41864]
  (2E)-dodecenoyl-[ACP] + NADPH + H(+) = dodecanoyl-[ACP] + NADP(+) [RHEA:41880]
Member: [acyl-carrier-protein] S-malonyltransferase (EC 2.3.1.39). Genes: Mcat (EDOCOE_R02710, A0A7K9N8D4), Patk (EDOCOE_R02549, A0A7K9NTT3)
  holo-[ACP] + malonyl-CoA = malonyl-[ACP] + CoA [RHEA:41792]
Member: very-long-chain (3R)-3-hydroxyacyl-CoA dehydratase (EC 4.2.1.134). Genes: Hacd1 (EDOCOE_R08113, A0A7K9N5X3), Hacd4 (EDOCOE_R07335, A0A7K9NFG4), Hacd3 (EDOCOE_R00191, A0A7K9NLL1), Hacd2 (EDOCOE_R09241, A0A7K9NQI0)
  a very-long-chain (3R)-3-hydroxyacyl-CoA = a very-long-chain (2E)-enoyl-CoA + H2O [RHEA:45812]
  (3R)-hydroxyhexadecanoyl-CoA = (2E)-hexadecenoyl-CoA + H2O [RHEA:39159]

Pathway: fatty acid biosynthesis (lipid metabolism) in Edolisoma coerulescens.
